Organism: Gordonia iterans. Proteins placed by automatic annotation (unreviewed entries).

Member: enoyl-[acyl-carrier-protein] reductase (NADH) (EC 1.3.1.9). Genes: C6V83_10720 (A0A2S0KG47)
  a 2,3-saturated acyl-CoA + NAD(+) = a (2E)-enoyl-CoA + NADH + H(+) [RHEA:18177]
  a 2,3-saturated acyl-[ACP] + NAD(+) = a (2E)-enoyl-[ACP] + NADH + H(+) [RHEA:10240]
Other members. Genes: C6V83_13400 (A0A2S0KHE5)

Pathway: mycolic acid biosynthesis (lipid metabolism) in Gordonia iterans.
